Organism: Pontibacillus halophilus JSM 076056 = DSM 19796. Proteins placed by automatic annotation (unreviewed entries).

Other members. Genes: N781_09090 (A0A0A5GE34)

Pathway: acetoin degradation (ketone degradation) in Pontibacillus halophilus JSM 076056 = DSM 19796.
